# RNA processing > organelle machinery > plastidial mRNA stabilisation > ribonucleoprotein (CP33a)

Organism: Actinidia chinensis
Source: MapMan bin assignment (PLAZA 5.0)

Genes assigned to this bin (3):
- Actinidia03982
- Actinidia37757
- Actinidia03874

Identifier: 16.11.2.3
Parent bin: RNA processing > organelle machinery > plastidial mRNA stabilisation
